CDP-diacylglycerol biosynthesis in Trueperella bialowiezensis

Class: Phospholipid metabolism. Proteins placed by automatic annotation (unreviewed entries).

Sub-pathway: CDP-diacylglycerol from sn-glycerol 3-phosphate
Step 3 of 3: phosphatidate cytidylyltransferase (EC 2.7.7.41). Genes: cdsA (NCTC13354_00361, A0A3S4V5Q8)
  a 1,2-diacyl-sn-glycero-3-phosphate + CTP + H(+) = a CDP-1,2-diacyl-sn-glycerol + diphosphate [RHEA:16229]
